# Treponema pallidum Japan305

Carbohydrate-active enzymes of this genome, by CAZy family (locus or protein name [GenBank protein]).
Taxonomy ID: 160
Lineage: cellular organisms; Bacteria; Pseudomonadati; Spirochaetota; Spirochaetia; Treponematales; Treponemataceae; Treponema
Glycoside Hydrolases (GH) in 5 proteins; GlycosylTransferases (GT) in 5 proteins; Carbohydrate-Binding Modules (CBM) in 7 proteins

GH23
  KD972_00210 [QUL40967.1]
GH23+CBM50+CBM50
  KD972_03110 [QUL40575.1]
GH57
  KD972_00760 [QUL41064.1]
  KD972_01775 [QUL41234.1]
GH63
  KD972_04615 [QUL40838.1]
GT26
  KD972_01410 [QUL41173.1]
GT28
  KD972_02600 (MurG) [QUL41375.1]
GT51
  KD972_03535 [QUL40646.1]
GT119
  KD972_02480 (RodA) [QUL41357.1]
  KD972_01920 (FtsW) [QUL41259.1]
CBM50
  KD972_03540 [QUL41431.1]
  KD972_00800 [QUL41072.1]
  KD972_00205 [QUL40966.1]
  KD972_01315 [QUL41158.1]
CBM50+CBM50
  KD972_04295 [QUL40784.1]
  KD972_02195 [QUL41309.1]